AGORA2 Bacillus subtilis B 1, a genome-scale metabolic model of Bacillus subtilis B 1: subsystems with one or two reactions

- 1-Hydroxy-2-naphthoate + 2 H+ + NADH + O2 → 1,2-Naphthalenediol + CO2 + H2O + NAD+ in the cytosol. Salicylate hydroxylase (EC 1.14.13.1), encoded by Bacillus_subtilis_B_1__.RAST.CDS.1313.
- H+ + NADH + O2 + Salicylic acid, o-Hydroxybenzoic acid → Catechol + CO2 + H2O + NAD+ in the cytosol. salicylate,NADH:oxygen oxidoreductase (1-hydroxylating, decarboxylating) (EC 1.14.13.1), encoded by Bacillus_subtilis_B_1__.RAST.CDS.1313.
Subsystem: Polycyclic aromatic hydrocarbon degradation

- 2-Hydroxymuconate ⇌ 4-Oxalocrotonate in the cytosol. 4-oxalocrotonate tautomerase (EC 5.3.2.6), encoded by Bacillus_subtilis_B_1__.RAST.CDS.457.
Subsystem: Benzoate degradation

- 3-hydroxypropanoyl-CoA(4-) ⇌ H2O + acryloyl-CoA(4-) in the cytosol. 3-Hydroxypropionyl-CoA hydro-lyase, encoded by Bacillus_subtilis_B_1__.RAST.CDS.3794 or Bacillus_subtilis_B_1__.RAST.CDS.2545 or Bacillus_subtilis_B_1__.RAST.CDS.2396 or Bacillus_subtilis_B_1__.RAST.CDS.1651 or Bacillus_subtilis_B_1__.RAST.CDS.3155.
Subsystem: Carbon fixation pathways in prokaryotes

- 4-nitrophenyl phosphate(2-) + H2O → H+ + phosphate + 4-Hydroxynitrobenzene, p-Nitrophenol in the cytosol. 4-Nitrophenyl phosphate phosphohydrolase (EC 3.1.3.1, 3.1.3.2, 3.1.3.41), encoded by Bacillus_subtilis_B_1__.RAST.CDS.1602.
- Benzamide + H2O → benzoate + Ammonium in the cytosol. Acylamide aminohydrolase (EC 3.5.1.4), encoded by Bacillus_subtilis_B_1__.RAST.CDS.2022.
Subsystem: Aminobenzoate degradation

- formaldehyde + D-ribulose 5-phosphate(2-) ⇌ D-arabino-6-Phospho-hex-3-ulose in the cytosol. D-arabino-3-Hexulose 6-phosphate formaldehyde-lyase (EC 4.1.2.43), encoded by Bacillus_subtilis_B_1__.RAST.CDS.3407.
- D-arabino-6-Phospho-hex-3-ulose ⇌ D-Fructose 6-phosphate in the cytosol. 6-phospho-3-hexuloisomerase (EC 5.3.1.27), encoded by Bacillus_subtilis_B_1__.RAST.CDS.3406.
Subsystem: Methane metabolism

- NG,NG-Dimethyl-L-arginine + H2O ⇌ L-citrulline + Dimethylamine in the cytosol. NG,NG-Dimethyl-L-arginine dimethylamidohydrolase (EC 3.5.3.18), encoded by Bacillus_subtilis_B_1__.RAST.CDS.1969.
- H2O + Peptide-L-methionine + Oxidized thioredoxin ⇌ Peptide-L-methionine (R)-S-oxide + Reduced thioredoxin in the cytosol. Peptide-methionine thioredoxin-disulfide S-oxidoreductase, encoded by Bacillus_subtilis_B_1__.RAST.CDS.2937.
Subsystem: Others

- dTTP + D-Glucose 1-phosphate + H+ → dTDP-glucose(2-) + Diphosphate in the cytosol. Glucose-1-Phosphate Thymidylyltransferase (EC 2.7.7.24), encoded by Bacillus_subtilis_B_1__.RAST.CDS.417.
- dTDP-glucose(2-) → dTDP-4-dehydro-6-deoxy-alpha-D-glucose(2-) + H2O in the cytosol. DTDPglucose 4, 6-Dehydratase (EC 4.2.1.46), encoded by Bacillus_subtilis_B_1__.RAST.CDS.418 or Bacillus_subtilis_B_1__.RAST.CDS.816.
Subsystem: Nucleotide sugar metabolism

- L-Glutamyl-tRNA(Glu) + H+ + NADPH → L-Glutamate 1-semialdehyde + NADP+ + tRNA (Glu) in the cytosol. glutamyl-tRNA reductase (EC 1.2.1.70), encoded by Bacillus_subtilis_B_1__.RAST.CDS.3756.
- ATP + L-glutamate + tRNA (Glu) → AMP + L-Glutamyl-tRNA(Glu) + Diphosphate in the cytosol. Glutamyl-tRNA synthetase (EC 6.1.1.17), encoded by Bacillus_subtilis_B_1__.RAST.CDS.3175.
Subsystem: tRNA Charging

- CO2 + H2O ⇌ H+ + Bicarbonate in the cytosol. Carboxylic Acid Dissociation (EC 4.2.1.1), encoded by Bacillus_subtilis_B_1__.RAST.CDS.748 or Bacillus_subtilis_B_1__.RAST.CDS.4011.
Subsystem: Miscellaneous

- CoA + H+ + Hydroxymethylglutaryl-CoA ⇌ Acetoacetyl-CoA + Acetyl-CoA + H2O in the cytosol. Hydroxymethylglutaryl CoA synthase (EC 2.3.3.10), encoded by Bacillus_subtilis_B_1__.RAST.CDS.3156 or Bacillus_subtilis_B_1__.RAST.CDS.2394.
- Isopentenyl diphosphate ⇌ Dimethylallyl diphosphate in the cytosol. Isopentenyl-Diphosphate D-Isomerase (EC 5.3.3.2), encoded by Bacillus_subtilis_B_1__.RAST.CDS.3061.
Subsystem: Squalene and cholesterol synthesis

- NADH + 2 Nitric oxide + 2 O2 → H+ + NAD+ + 2 Nitrate in the cytosol. nitric oxide dioxygenase (EC 1.14.12.17), encoded by Bacillus_subtilis_B_1__.RAST.CDS.1139 or Bacillus_subtilis_B_1__.RAST.CDS.3903.
- NADPH + 2 Nitric oxide + 2 O2 → H+ + NADP+ + 2 Nitrate in the cytosol. nitric oxide dioxygenase (EC 1.14.12.17), encoded by Bacillus_subtilis_B_1__.RAST.CDS.1139 or Bacillus_subtilis_B_1__.RAST.CDS.3903.
Subsystem: Nitrogen metabolism

- H2O + Diphosphate → H+ + 2 phosphate in the cytosol. Inorganic Diphosphatase (EC 3.6.1.1), encoded by Bacillus_subtilis_B_1__.RAST.CDS.140.
Subsystem: Oxidative phosphorylation

- ATP + Lipoate ⇌ lipoyl-AMP(1-) + Diphosphate in the cytosol. RE1944 (EC 2.3.1.65), encoded by Bacillus_subtilis_B_1__.RAST.CDS.1691.
Subsystem: Lipoate metabolism

- Isochorismate → Pyruvate + Salicylic acid, o-Hydroxybenzoic acid in the cytosol. Isochorismate pyruvate-lyase (salicylate-forming) (EC 4.1.99.-), encoded by Bacillus_subtilis_B_1__.RAST.CDS.2058.
Subsystem: Biosynthesis of siderophore group nonribosomal peptides

- dTDP-4-dehydro-6-deoxy-L-mannose(2-) + H+ + NADPH ⇌ dTDP-L-rhamnose + NADP+ in the cytosol. dTDP-4-dehydrorhamnose reductase, reversible (EC 1.1.1.133), encoded by Bacillus_subtilis_B_1__.RAST.CDS.420 or Bacillus_subtilis_B_1__.RAST.CDS.419.
Subsystem: Lipopolysaccharide biosynthesis

- ATP + Ammonium + Xanthosine 5-phosphate → AMP + GMP + 2 H+ + Diphosphate in the cytosol. Xanthosine-5-Phosphate:Ammonia Ligase (AMP-Forming) (EC 6.3.4.1), no gene assigned.
Subsystem: Bile acid synthesis